L-alanine degradation via dehydrogenase pathway in Thermosediminibacter litoriperuensis

Class: Amino-acid degradation. Proteins placed by automatic annotation (unreviewed entries).

Sub-pathway: NH(3) and pyruvate from L-alanine
Step 1 of 1: alanine dehydrogenase (EC 1.4.1.1). Genes: LZ11_00815 (A0A5S5AXX8)
  L-alanine + NAD(+) + H2O = pyruvate + NH4(+) + NADH + H(+) [RHEA:18405]
